EMBL GEMs Acetobacterium bakii DSM 8239: Pyruvate metabolism
Organism: Acetobacterium bakii DSM 8239
11 reactions and 15 genes.
The model file names no subsystems; reactions are grouped by the subsystem or pathway that their identifiers have in BiGG, VMH, KEGG or MetaCyc, so a group may be only a fragment of its pathway.

1. Acetate kinase (ACKr), EC 2.7.2.15
   Acetate + ATP <-> Acetyl phosphate + ADP  (cytosol)
   Genes: WP_050740450.1 or WP_083439492.1

2. Phosphotransacetylase (PTAr), EC 2.3.1.8
   Acetyl-CoA + Phosphate <-> Acetyl phosphate + CoA  (cytosol)
   Genes: WP_050740403.1

3. Aldose reductase (acetol) (ALR3)
   Acetol + H+ + NADPH -> (S)-Propane-1,2-diol + NADP+  (cytosol)
   Genes: WP_083439677.1

4. Lactate racemase (LacR), EC 5.1.2.1
   L-Lactate <-> D-Lactate  (cytosol)
   Genes: WP_050741097.1

5. D-Lactaldehyde NAD+ oxidoreductase (glutathione-formylating) (LALDO)
   Reduced glutathione + D-Lactaldehyde + NAD+ <-> H+ + (R)-S-Lactoylglutathione + NADH  (cytosol)

6. Pyruvate formate lyase (PFL), EC 2.3.1.54
   CoA + Pyruvate -> Acetyl-CoA + Formate  (cytosol)
   Genes: (WP_050739694.1 and WP_050741908.1) or (WP_050739710.1 and WP_050741319.1)

7. Acetaldehyde dehydrogenase (acetylating) (ACALD), EC 1.2.1.10
   Acetaldehyde + CoA + NAD+ <-> Acetyl-CoA + H+ + NADH  (cytosol)
   Genes: WP_050739485.1 or WP_083439677.1

8. Acetaldehyde dehydrogenase (ADHEr)
   Acetyl-CoA + 2 H+ + 2 NADH -> CoA + Ethanol + 2 NAD+  (cytosol)
   Genes: WP_083439677.1

9. Alcohol dehydrogenase (ethanol) (ALCD2x), EC 1.1.1.71
   Ethanol + NAD+ <-> Acetaldehyde + H+ + NADH  (cytosol)
   Genes: WP_050739983.1 or WP_050740064.1 or WP_050740137.1 or WP_050740142.1 or WP_083439677.1

10. Alcohol dehydrogenase  reverse rxn  acetaldehyde   ethanol (ALCD2ir), EC 1.1.1.71
   Acetaldehyde + H+ + NADH -> Ethanol + NAD+  (cytosol)
   Genes: WP_050740137.1 or WP_083439677.1

11. Pyruvate decarboxylase (PYRDC), EC 4.1.1.1
   H+ + Pyruvate -> Acetaldehyde + CO2  (cytosol)
   Genes: WP_050741374.1

Genes: WP_050739485.1, WP_083439677.1, WP_050740450.1, WP_083439492.1, WP_050740137.1, WP_050739983.1, WP_050740064.1, WP_050740142.1, WP_050741097.1, WP_050739694.1, WP_050741908.1, WP_050739710.1, WP_050741319.1, WP_050740403.1, WP_050741374.1